Pathway: Riboflavin metabolism - Parabacteroides johnsonii
KEGG pathway pjo00740
Organism: Parabacteroides johnsonii (Prokaryotes > Bacteria > Bacteroidota > Parabacteroides)
The steps and any description are KEGG's general ones. This genome's genes are matched to them by orthology.
Class: Metabolism > Metabolism of cofactors and vitamins

Riboflavin biosynthesis, plants and bacteria, GTP => riboflavin/FMN/FAD (module M00125, partly present):
1. GTP => 2,5-Diamino-6-(5-phospho-D-ribosylamino)pyrimidin-4(3H)-one. GTP + 4 H2O <=> Formate + 2,5-Diamino-6-(5-phospho-D-ribosylamino)pyrimidin-4(3H)-one + 2 Orthophosphate (R00425, EC 3.5.4.25). Catalysed by 3,4-dihydroxy 2-butanone 4-phosphate synthase / GTP cyclohydrolase II: LK449_18870.
2. 2,5-Diamino-6-(5-phospho-D-ribosylamino)pyrimidin-4(3H)-one => 5-Amino-6-(5'-phosphoribosylamino)uracil. 2,5-Diamino-6-(5-phospho-D-ribosylamino)pyrimidin-4(3H)-one + H2O <=> 5-Amino-6-(5'-phosphoribosylamino)uracil + Ammonia (R03459, EC 3.5.4.26). Catalysed by diaminohydroxyphosphoribosylaminopyrimidine deaminase / 5-amino-6-(5-phosphoribosylamino)uracil reductase: ribD (LK449_00410).
3. 5-Amino-6-(5'-phosphoribosylamino)uracil => 5-Amino-6-(5'-phospho-D-ribitylamino)uracil. 5-Amino-6-(5'-phospho-D-ribitylamino)uracil + NADP+ <=> 5-Amino-6-(5'-phosphoribosylamino)uracil + NADPH + H+ (R03458, EC 1.1.1.193). Catalysed by diaminohydroxyphosphoribosylaminopyrimidine deaminase / 5-amino-6-(5-phosphoribosylamino)uracil reductase: ribD.
4. 5-Amino-6-(5'-phospho-D-ribitylamino)uracil => 5-Amino-6-(1-D-ribitylamino)uracil. Reaction R07280. No gene is listed for this step.
5. New starting compound: D-Ribulose 5-phosphate => L-3,4-Dihydroxybutan-2-one 4-phosphate. D-Ribulose 5-phosphate <=> L-3,4-Dihydroxybutan-2-one 4-phosphate + Formate (R07281, EC 4.1.99.12). Catalysed by 3,4-dihydroxy 2-butanone 4-phosphate synthase / GTP cyclohydrolase II: LK449_18870.
6. 5-Amino-6-(1-D-ribitylamino)uracil + L-3,4-Dihydroxybutan-2-one 4-phosphate => 6,7-Dimethyl-8-(D-ribityl)lumazine. 5-Amino-6-(1-D-ribitylamino)uracil + L-3,4-Dihydroxybutan-2-one 4-phosphate <=> 6,7-Dimethyl-8-(D-ribityl)lumazine + 2 H2O + Orthophosphate (R04457, EC 2.5.1.78). Catalysed by 6,7-dimethyl-8-ribityllumazine synthase: ribH (LK449_03465).
7. 6,7-Dimethyl-8-(D-ribityl)lumazine => Riboflavin. 2 6,7-Dimethyl-8-(D-ribityl)lumazine <=> Riboflavin + 5-Amino-6-(1-D-ribitylamino)uracil (R00066, EC 2.5.1.9). Catalysed by riboflavin synthase: LK449_03950.
8. Riboflavin => FMN. ATP + Riboflavin <=> ADP + FMN (R00549, EC 2.7.1.26). Catalysed by riboflavin kinase / FMN adenylyltransferase: ribF (LK449_16010).
9. FMN => FAD. ATP + FMN <=> Diphosphate + FAD (R00161, EC 2.7.7.2). Catalysed by riboflavin kinase / FMN adenylyltransferase: ribF.

Compounds on the reference map, across all species:
FAD; GTP; FMN; D-Ribulose 5-phosphate; Dimethylallyl diphosphate; Riboflavin; Ribitol; Reduced riboflavin; 5-Amino-6-(5'-phosphoribosylamino)uracil; 2,5-Diamino-6-(5-phospho-D-ribosylamino)pyrimidin-4(3H)-one; FADH2; Prenol; Lumichrome; Reduced FMN; Dimethylbenzimidazole; 6,7-Dimethyl-8-(D-ribityl)lumazine; 5-Amino-6-(5'-phospho-D-ribitylamino)uracil; 5-Amino-6-(1-D-ribitylamino)uracil; 7-Hydroxy-6-methyl-8-ribityllumazine; L-3,4-Dihydroxybutan-2-one 4-phosphate; 2-Amino-5-formylamino-6-(5-phospho-D-ribosylamino)pyrimidin-4(3H)-one; 2,5-Diamino-6-(5-phospho-D-ribitylamino)pyrimidin-4(3H)-one; Dimethylallyl phosphate; Prenylated FMNH2

Related pathways:
  Pentose phosphate pathway; Pentose and glucuronate interconversions; Purine metabolism; Porphyrin metabolism; Terpenoid backbone biosynthesis
